L-serine biosynthesis in Thermanaerothrix daxensis

Class: Amino-acid biosynthesis. Proteins placed by automatic annotation (unreviewed entries).

Sub-pathway: L-serine from 3-phospho-D-glycerate
Step 2 of 3: phosphoserine transaminase (EC 2.6.1.52). Genes: serC (SE15_06635, A0A0P6YP93)
  O-phospho-L-serine + 2-oxoglutarate = 3-phosphooxypyruvate + L-glutamate [RHEA:14329]
  4-(phosphooxy)-L-threonine + 2-oxoglutarate = (R)-3-hydroxy-2-oxo-4-phosphooxybutanoate + L-glutamate [RHEA:16573]
